Organism: Flavobacterium faecale. Proteins placed by automatic annotation (unreviewed entries).

Sub-pathway: D-glyceraldehyde 3-phosphate and beta-D-fructose 6-phosphate from D-ribose 5-phosphate and D-xylulose 5-phosphate (non-oxidative stage)
Step 2 of 3: transaldolase (EC 2.2.1.2). Genes: tal (FFWV33_12560, A0A2S1LF58), tal (FFWV33_17790, A0A2S1LID9)
  D-sedoheptulose 7-phosphate + D-glyceraldehyde 3-phosphate = D-erythrose 4-phosphate + beta-D-fructose 6-phosphate [RHEA:17053]

Pathway: pentose phosphate pathway (carbohydrate degradation) in Flavobacterium faecale.
